Target: A0A8I6AXM6
Organism: Rattus norvegicus (translated from human by orthology)
Evidence: text mining, prediction, high-throughput screens or automatic expansion of pathway diagrams; not curated as such by hand
Identifier: A0A8I6AXM6

Text-mined or predicted regulation:
- Mbd2 induces transcription of A0A8I6AXM6 [ExTRI; PMID 22770980]
- Transcription factors without a cited paper, each regulates transcription of A0A8I6AXM6: A0A0G2K7Q3 [HOCOMOCO, ReMap, DoRothEA confidence C]; A0A8I5ZMQ8, E2f4, Esr1, Ets1, Fos, Foxa1, Gata3, Hnf4a, Prdm14, Spi1, Tal1, Tfap2c, Zfp263 [PAZAR, DoRothEA confidence D]; A6HC66, A6HJ62, A6IHU9, A6ILF7, Atf2, B0BMU5, Cebpd, Crem, Foxk2, Gata1, Gata6, Gtf2b, Hbp1, Mafb, Maz, Meis2, Nfe2l2, Pknox1, Pou2f1, Pou4f2, Sox6, Sp4, Tbp, Yy1, Znf143, Znf24, Znf740 [ReMap, DoRothEA confidence D]; Atf7, Foxp1, Hmbox1 [ARACNe-GTEx, ReMap, DoRothEA confidence C]; Egr1 [PAZAR, ReMap, DoRothEA confidence B]; Q6MG87 [ARACNe-GTEx, HOCOMOCO, ReMap, DoRothEA confidence B]